D-gluconate degradation in Trichoderma longibrachiatum ATCC 18648

Class: Carbohydrate acid metabolism. Proteins placed by automatic annotation (unreviewed entries).

Member: gluconokinase (EC 2.7.1.12). Genes: M440DRAFT_1402497 (A0A2T4C366), M440DRAFT_1333112 (A0A2T4C3H8)
  D-gluconate + ATP = 6-phospho-D-gluconate + ADP + H(+) [RHEA:19433]
